Propanoate degradation in Reinekea marinisedimentorum

Class: Organic acid metabolism. Proteins placed by automatic annotation (unreviewed entries).

Member: aconitate hydratase (EC 4.2.1.3); 2-methylisocitrate dehydratase (EC 4.2.1.99). Genes: BCF53_104168 (A0A4R3I9M8)
  citrate = D-threo-isocitrate [RHEA:10336]
  (2S,3R)-3-hydroxybutane-1,2,3-tricarboxylate = 2-methyl-cis-aconitate + H2O [RHEA:17941]
